# Efferocytosis - Danio rerio (zebrafish)
KEGG pathway dre04148
Organism: Danio rerio (zebrafish) (Eukaryotes > Animals > Fishes > Cypriniformes)
Derived from the reference map by orthology, which does not show that the pathway is active here.
Class: Cellular Processes > Transport and catabolism

Interactions and regulation
- casp3a/casp3b activates xkr6a group (xkr6a, xkr7a, xkr7b, xkr9, xkr4, xkr6b).
- casp3a/casp3b inhibits atp11b group (atp11b, atp8a2, atp11c, atp11a, atp8a1).
- xkr6a group binds bsg.
- xkr6a group changes state to Phosphatidylserine.
- Phosphatidylserine binds mfge8a/mfge8b, gas6, pros1, adgrb1a, havcr1 and stab2/stab1.
- mfge8a/mfge8b binds itgav.
- itgav binds itgb3b/itgb5/itgb3a.
- itgb3b/itgb5/itgb3a binds ptk2ab/ptk2aa.
- ptk2ab/ptk2aa phosphorylates bcar1.
- bcar1 binds crk/crkl.
- crk/crkl activates dock1 by binding.
- dock1 activates rac1a group (rac1a, rac1b, rac1l, LOC100537765).
- rac1a group activates abca1b/abca1a/abca7.
- gas6 binds mertka, axl and tyro3.
- mertka indirectly activates mapk1/mapk3.
- mapk1/mapk3 indirectly induces expression of ptgs2a/ptgs2b and atp2a1 group (atp2a1, atp2a2a, atp2a1l, atp2a2b, atp2a3, si:dkey-28b4.8).
- ptgs2a/ptgs2b indirectly activates Prostaglandin E2.
- Prostaglandin E2 activates ptger4b group (ptger4b, ptger2a, ptger4c, ptger4a, ptger2b).
- ptger4b group indirectly activates creb1a.
- creb1a induces expression of tgfb1a/tgfb1b.
- atp2a1 group indirectly inhibits camk2d2 group (camk2d2, camk2d1, camk2a, camk2b1, camk2g1, camk2g2, camk2b2).
- camk2d2 group phosphorylates mapk13 group (mapk13, mapk14b, mapk12a, mapk11, mapk12b, mapk14a, zgc:171775).
- mapk13 group phosphorylates mapkapk2a/mapkapk2b.
- mapkapk2a/mapkapk2b changes state to alox5a/alox5b.1/alox5b.2 (phosphorylation).
- pros1 binds mertka and tyro3.
- havcr1 activates rac1a group.
- stab2/stab1 binds gulp1b/gulp1a/141380605 [GULP1].
- gulp1b/gulp1a/141380605 [GULP1] activates rac1a group.
- atp11b group binds cdc50ab group (cdc50ab, cdc50aa, cdc50c, tmem30b).
- atp11b group changes state to Phosphatidylserine.
- ATP binds p2ry12 group (p2ry12, p2ry6, p2ry2.1, p2ry2.3, p2ry2.2).
- UTP binds p2ry12 group.
- Sphingosine 1-phosphate binds s1pr1.
- s1pr1 activates nfatc2a group (nfatc2a, nfatc4, nfatc3a, nfatc3b, nfatc1, nfatc2b).
- nfatc2a group induces expression of hif1ab group (hif1ab, hif1al, arnt, hif1aa).
- hif1ab group induces expression of epob/epoa.
- epob/epoa binds epor.
- epor activates jak2b/jak2a.
- jak2b/jak2a phosphorylates mapk1/mapk3.
- mapk1/mapk3 activates cebpb.
- cebpb induces expression of pparg.
- pparg binds rxrga/rxraa.
- pparg induces expression of mertka, gas6, mfge8a/mfge8b and cd36.
- thbs1a/thbs1b binds cd36.
- cd36 indirectly activates map2k2b/map2k1/map2k2a.
- map2k2b/map2k1/map2k2a phosphorylates mapk1/mapk3.
- ano11 group (ano11, ano5a, ano6, ano3, ano7, ano9b, ano5b, 562630 [ANO9]) changes state to Phosphatidylserine.
- calr3a/calr3b/calr binds lrp1aa/lrp1ab and c1qc/c1qa.
- c1qc/c1qa binds lrp1aa/lrp1ab and scarf1.
- lrp1aa/lrp1ab binds gulp1b/gulp1a/141380605 [GULP1].
- scarf1 binds gulp1b/gulp1a/141380605 [GULP1].
- pecam1b/pecam1a binds pecam1b/pecam1a.
- pecam1b/pecam1a activates ptpn6.
- adam17a group (adam17a, adam10b, adam17b, adam10a, adam9b, si:ch1073-396h14.1) inhibits mertka.
- megf11/megf10 binds c1qc/c1qa and gulp1b/gulp1a/141380605 [GULP1].
- rab5aa group (rab5aa, rab5c, rab5ab, rab5b) binds vps18 group (vps18, vps33a, vps11, vps8, vps16).
- NAD+ activates sirt1.
- sirt1 activates pbx1b/pbx1a.
- pbx1b/pbx1a induces expression of il10.
- L-Methionine activates S-Adenosyl-L-methionine.
- S-Adenosyl-L-methionine activates dnmt3aa/dnmt3ab.
- dnmt3aa/dnmt3ab indirectly inhibits dusp5 group (dusp5, dusp7, dusp8a, dusp4, dusp16, dusp2).
- dusp5 group inhibits mapk1/mapk3.
- slc66a1 changes state to L-Arginine.
- vps33a group (vps18, vps33a, vps41, vps11, vps39, vps16) binds rab7a group (rab7a, rab7b, zgc:100918, si:dkey-13a21.4).
- lipf activates nr1h3 and pparda/ppardb/pparg.
- nr1h3 induces expression of abca1b/abca1a/abca7 and tgfb1a/tgfb1b.
- pla2g15 activates pparda/ppardb/pparg.

Genes
- itgb3b (100001836): integrin beta-3b precursor [K06493]
- map2k2b (100002225): dual specificity mitogen-activated protein kinase kinase 2b [K04369; EC 2.7.12.2]
- mapk13 (100002318): mitogen-activated protein kinase 13 [K04441; EC 2.7.11.24]
- epob (100002479): erythropoietin b precursor [K05437]
- epoa (100004455): erythropoietin isoform L2 precursor [K05437]
- scarf1 (100005273): scavenger receptor class F member 1 [K24318]
- ch25hl3 (100005337): cholesterol 25-hydroxylase [K10223; EC 1.14.99.38]
- ptger4b (100005416): prostaglandin E receptor 4 [K04261]
- vps18 (100005887): vacuolar protein sorting-associated protein 18 homolog [K20181]
- gulp1b (100006392): PTB domain-containing engulfment adapter protein 1 [K23285]
- ano11 (100007289): anoctamin-7 [K19501]
- ch25hl2 (100136851): cholesterol 25-hydroxylase [K10223; EC 1.14.99.38]
- abca1b (100136868): ATP-binding cassette, subfamily A (ABC1), member 1 [K05641]
- 100148479
- p2ry12 (100149618): P2Y purinoceptor 12 [K04298]
- 100149957
- sphk2 (100150090): sphingosine kinase 2 [K04718; EC 2.7.1.91]
- itgav (100151255): integrin alpha-V precursor [K06487]
- slc2a1b (100321338): solute carrier family 2, facilitated glucose transporter member 1 [K07299]
- mertka (100322133): c-mer proto-oncogene tyrosine kinase [K05117; EC 2.7.10.1]
- atp11b (100329583): phospholipid-transporting ATPase [K26934; EC 7.6.2.1]
- axl (100330721): AXL receptor tyrosine kinase [K05115; EC 2.7.10.1]
- atp8a2 (100330943): phospholipid-transporting ATPase [K14802; EC 7.6.2.1]
- casp21 (100331324): caspase 7 [K04397; EC 3.4.22.60]
- sphk1 (100331840): sphingosine kinase 1 [K04718; EC 2.7.1.91]
- thbs1a (100332237): thrombospondin-1 [K16857]
- pecam1b (100333180): platelet/endothelial cell adhesion molecule [K06471]
- 100333227: carnitine O-palmitoyltransferase 1, liver isoform [K08765; EC 2.3.1.21]
- nfatc2a (100333254): nuclear factor of activated T-cells, cytoplasmic 2 [K17332]
- slc2a1c (100334818): solute carrier family 2, facilitated glucose transporter member 1-like [K07299]
- ano5a (100534737): anoctamin-5 [K19480]
- slc16a1a (100534752): MFS transporter, MCT family, solute carrier family 16 (monocarboxylic acid transporters), member 1 [K08179]
- ano6 (100535437): anoctamin-6 [K19500]
- 100535571
- LOC100537765 (100537765): ras-related C3 botulinum toxin substrate 1-like [K04392]
- 101882552
- 101883291
- xkr6a (108179076): XK-related protein 4/6/7 [K26811]
- odc1 (114426): ornithine decarboxylase [K01581; EC 4.1.1.17]
- dusp5 (114436): dual specificity protein phosphatase 5 [K04459; EC 3.1.3.16, 3.1.3.48]
- casp3a (140621): caspase-3a [K02187; EC 3.4.22.56]
- cebpb (140814): CCAAT/enhancer binding protein (C/EBP), beta [K10048]
- 141380605: PTB domain-containing engulfment adapter protein 1 [K23285]
- ptk2ab (142986): focal adhesion kinase 1 [K05725; EC 2.7.10.2]
- ptgs2a (246227): prostaglandin G/H synthase 2a precursor [K11987; EC 1.14.99.1]
- 259303
- atp2a1 (260440): sarcoplasmic/endoplasmic reticulum calcium ATPase 1 [K05853; EC 7.2.2.10]
- mapk14b (266756): mitogen-activated protein kinase 14B [K04441; EC 2.7.11.24]
- calr3a (30248): calreticulin 3a precursor [K08057]
- jak2b (30298): tyrosine-protein kinase JAK2 [K04447; EC 2.7.10.2]
- jak2a (30307): tyrosine-protein kinase JAK2a [K04447; EC 2.7.10.2]
- rxrga (30464): retinoic acid receptor RXR-gamma-A [K08524]
- mapk12a (30681): mitogen-activated protein kinase 12 [K04441; EC 2.7.11.24]
- tyro3 (30709): TYRO3 protein tyrosine kinase 3 [K05116; EC 2.7.10.1]
- pparda (30750): peroxisome proliferator-activated receptor delta [K04504]
- ppardb (30754): peroxisome proliferator-activated receptor delta b [K04504]
- calr3b (321315): calreticulin 3b precursor [K08057]
- arg2 (322614): arginase-2, mitochondrial [K01476; EC 3.5.3.1]
- sgk1 (324140): serine/threonine-protein kinase Sgk1 [K13302; EC 2.7.11.1]
- adam17a (324142): disintegrin and metalloproteinase domain-containing protein 17a precursor [K06059; EC 3.4.24.86]
- calr (325317): calreticulin precursor [K08057]
- rac1a (327204): ras-related C3 botulinum toxin substrate 1 [K04392]
- dusp7 (327246): dual specificity protein phosphatase 7 [K04459; EC 3.1.3.16, 3.1.3.48]
- mapkapk2a (327321): MAP kinase-activated protein kinase 2 [K04443; EC 2.7.11.1]
- cdc50ab (333952): cell cycle control protein 50 [K26935]
- ptpn11a (333979): tyrosine-protein phosphatase non-receptor type 11 [K07293; EC 3.1.3.48]
- pla2g15 (335008): lysosomal phospholipase A and acyltransferase precursor [K06129; EC 3.1.1.5]
- ptpn6 (335573): tyrosine-protein phosphatase non-receptor type 6 [K05697; EC 3.1.3.48]
- gas6 (335830): growth arrest-specific 6 [K05464]
- ch25hl1.1 (336673): cholesterol 25-hydroxylase [K10223; EC 1.14.99.38]
- cdc50aa (337397): cell cycle control protein 50 [K26935]
- bsg (337692): basigin [K06535]
- rab5aa (337737): RAB5A, member RAS oncogene family, a [K07887]
- tgfb1a (359834): transforming growth factor, beta 1a precursor [K13375]
- mapk1 (360144): mitogen-activated protein kinase 1 [K04371; EC 2.7.11.24]
- slc16a1b (368274): MFS transporter, MCT family, solute carrier family 16 (monocarboxylic acid transporters), member 1 [K08179]
- atp11c (368385): phospholipid-transporting ATPase [K26934; EC 7.6.2.1]
- gulp1a (368404): PTB domain-containing engulfment adapter protein 1 [K23285]
- rab14 (373104): Ras-related protein Rab-14 [K07881]
- ptk2aa (386705): protein tyrosine kinase 2aa [K05725; EC 2.7.10.2]
- rab5c (386807): ras-related protein Rab-5C [K07889]
- hif1ab (393202): hypoxia-inducible factor 1-alpha [K08268]
- hif1al (393376): hypoxia-inducible factor 1 alpha [K08268]
- adam10b (393392): disintegrin and metalloproteinase domain-containing protein 10 [K06704; EC 3.4.24.81]
- ptpn11b (393426): tyrosine-protein phosphatase non-receptor type 11b [K07293; EC 3.1.3.48]
- cdc50c (393568): cell cycle control protein 50 [K26935]
- ptger2a (393608): prostaglandin E receptor 2 [K04259]
- rab14l (393656): Ras-related protein Rab-14 [K07881]
- dusp8a (393854): dual specificity protein phosphatase 8 [K04459; EC 3.1.3.16, 3.1.3.48]
- panx1a (393890): pannexin 1 [K03443]
- rab7a (393902): ras-related protein Rab-7a [K07897; EC 3.6.5.2]
- atp2a2a (393940): sarcoplasmic/endoplasmic reticulum calcium ATPase 2 [K05853; EC 7.2.2.10]
- rab5ab (393945): RAB5A, member RAS oncogene family, b [K07887]
- dusp4 (394146): dual specificity protein phosphatase 4 [K04459; EC 3.1.3.16, 3.1.3.48]
- mapk3 (399480): mitogen-activated protein kinase 3 [K04371; EC 2.7.11.24]
- rab5b (405821): ras-related protein Rab-5B [K07888]
- uqcrfs1 (406359): cytochrome b-c1 complex subunit Rieske, mitochondrial [K00411; EC 7.1.1.8]
- pla2g6 (406370): 85/88 kDa calcium-independent phospholipase A2 [K16343; EC 3.1.1.4]
- dusp16 (406523): dual specificity protein phosphatase 16 [K04459; EC 3.1.3.16, 3.1.3.48]
- lipf (406713): gastric triacylglycerol lipase precursor [K01052; EC 3.1.1.13]
- map2k1 (406728): dual specificity mitogen-activated protein kinase kinase 1 [K04368; EC 2.7.12.2]
- mapk11 (415185): mitogen-activated protein kinase 11 [K04441; EC 2.7.11.24]
- rab7b (431725): ras-related protein Rab-7b [K07897; EC 3.6.5.2]
- tmem30b (431726): cell cycle control protein 50 [K26935]
- cd36 (436636): platelet glycoprotein 4 [K06259]
- havcr1 (436707): hepatitis A virus cellular receptor 1 [K20413]
- camk2d2 (436815): calcium/calmodulin-dependent protein kinase type II delta 2 chain [K04515; EC 2.7.11.17]
- dusp2 (445057): dual specificity protein phosphatase 2 [K04459; EC 3.1.3.16, 3.1.3.48]
- camk2d1 (445208): calcium/calmodulin-dependent protein kinase type II delta 1 chain isoform 1 [K04515; EC 2.7.11.17]
- crk (445234): adapter molecule crk [K04438]
- vps33a (448942): vacuolar protein sorting-associated protein 33A [K20182]
- zgc:100918 (449549): Ras-related protein rab7-like [K07897; EC 3.6.5.2]
- cpt1b (449677): carnitine O-palmitoyltransferase 1, muscle isoform [K08765; EC 2.3.1.21]
- c1qc (449803): complement C1q subcomponent subunit C [K03988]
- arnt (493634): aryl hydrocarbon receptor nuclear translocator [K09097]
- ch25h (494109): cholesterol 25-hydroxylase [K10223; EC 1.14.99.38]
- atp2a1l (494489): ATPase sarcoplasmic/endoplasmic reticulum Ca2+ transporting 1, like [K05853; EC 7.2.2.10]
- si:dkey-13a21.4 (494576): uncharacterized protein LOC494576 [K07897; EC 3.6.5.2]
- xkr7a (497072): XK-related protein 4/6/7 [K26811]
- xkr7b (497073): XK-related protein 4/6/7 [K26811]
- 497082
- slc66a1 (503709): solute carrier family 66 (lysosomal lysine-arginine transporter), member 1 [K23678]
- mfge8a (541486): lactadherin [K17253]
- nr1h3 (548341): liver X receptor alpha [K08536]
- cpt1a2b (550361): carnitine O-palmitoyltransferase 1, liver isoform isoform X1 [K08765; EC 2.3.1.21]
- camk2a (550436): calcium/calmodulin-dependent protein kinase type II subunit alpha isoform 1 [K04515; EC 2.7.11.17]
- dnmt3aa (553187): DNA (cytosine-5-)-methyltransferase 3 alpha a [K17398; EC 2.1.1.37]
- dnmt3ab (553189): DNA (cytosine-5)-methyltransferase 3A isoform 2 [K17398; EC 2.1.1.37]
- ano3 (553392): anoctamin-3 [K19498]
- c1qa (553548): complement C1q subcomponent subunit A [K03986]
- casp7 (553634): caspase 7 [K04397; EC 3.4.22.60]
- il10 (553957): interleukin-10 precursor [K05443]
- rxraa (555578): retinoic acid receptor RXR-alpha-A [K08524]
- slc2a1a (555778): solute carrier family 2, facilitated glucose transporter member 1a [K07299]
- crkl (556443): crk-like protein [K04438]
- ano7 (556876): anoctamin-7 [K19501]
- pparg (557037): peroxisome proliferator-activated receptor gamma [K08530]
- mapkapk2b (557648): MAP kinase-activated protein kinase 2b [K04443; EC 2.7.11.1]
- mapk12b (557810): mitogen-activated protein kinase 12b [K04441; EC 2.7.11.24]
- si:dkey-165a24.9 (557933): G protein-coupled receptor 132 [K08426]
- cpt1aa (558088): carnitine palmitoyltransferase 1Aa (liver) [K08765; EC 2.3.1.21]
- mfge8b (558580): lactadherin [K17253]
- abca1a (558924): ATP-binding cassette, subfamily A (ABC1), member 1 [K05641]
- ptgs2b (559020): prostaglandin G/H synthase 2 precursor [K11987; EC 1.14.99.1]
- sgk2b (559050): serine/threonine-protein kinase Sgk2b [K13302; EC 2.7.11.1]
- ano9b (559809): anoctamin-9 [K19503]
- cpt1ab (560000): carnitine O-palmitoyltransferase 1, liver isoform isoform X1 [K08765; EC 2.3.1.21]
- ptger4c (560057): prostaglandin E receptor 4 [K04261]
- ano5b (560102): anoctamin-5 [K19480]
- adam17b (560657): disintegrin and metalloproteinase domain-containing protein 17 [K06059; EC 3.4.24.86]
- si:ch1073-396h14.1 (560975): disintegrin and metalloproteinase domain-containing protein 10 [K06704; EC 3.4.24.81]
- abca7 (561460): ATP-binding cassette, subfamily A (ABC1), member 1 [K05641]
- nfatc4 (561682): nuclear factor of activated T-cells, cytoplasmic 4 isoform X1 [K17334]
- nfatc3a (561772): nuclear factor of activated T-cells, cytoplasmic 3 isoform X1 [K17333]
- thbs1b (561901): thrombospondin-1 isoform X1 [K16857]
- camk2b1 (562064): calcium/calmodulin-dependent protein kinase (CaM kinase) II beta 1 [K04515; EC 2.7.11.17]
- ptger4a (562469): prostaglandin E receptor 4 [K04261]
- zgc:171775 (562552): STKc_p38 domain-containing protein [K04441; EC 2.7.11.24]
- 562630: anoctamin-9 [K19503]
- si:dkey-28b4.8 (562640): sarcoplasmic/endoplasmic reticulum calcium ATPase 2 [K05853; EC 7.2.2.10]
- rac1b (562838): ras-related C3 botulinum toxin substrate 1b [K04392]
- atp11a (562925): phospholipid-transporting ATPase [K26934; EC 7.6.2.1]
- lrp1aa (563149): low-density lipoprotein receptor-related protein 1 (alpha-2-macroglobulin receptor) [K04550]
- map2k2a (563181): dual specificity mitogen-activated protein kinase kinase 2a [K04369; EC 2.7.12.2]
- vps41 (563215): vacuolar protein sorting-associated protein 41 homolog [K20184]
- megf11 (563468): multiple epidermal growth factor-like domains protein 10/11 [K24068]
- adgrb1a (563527): brain-specific angiogenesis inhibitor 1 isoform X1 [K04596]
- itgb5 (563556): integrin beta-5 precursor [K06588]
- tgfb1b (563884): transforming growth factor beta-1 proprotein [K13375]
- itgb3a (564266): integrin beta-3a precursor [K06493]
- megf10 (564571): multiple epidermal growth factor-like domains protein 10/11 [K24068]
- 565026
- stab2 (565194): stabilin-2 [K19013]
- lrp1ab (565797): low-density lipoprotein receptor-related protein 1 (alpha-2-macroglobulin receptor) [K04550]
- vps11 (565852): vacuolar protein sorting-associated protein 11 homolog [K20179]
- adam10a (566044): disintegrin and metalloproteinase domain-containing protein 10 [K06704; EC 3.4.24.81]
- p2ry6 (566099): P2Y purinoceptor 6 [K04272]
- caspbl (566185): caspase 1 [K01370; EC 3.4.22.36]
- casp3b (566604): caspase-3b [K02187; EC 3.4.22.56]
- nfatc3b (566869): nuclear factor of activated T-cells, cytoplasmic 3 isoform X1 [K17333]
- gpr132b (566903): G protein-coupled receptor 132 [K08426]
- vps39 (567078): vam6/Vps39-like protein isoform X2 [K20183]
- alox5a (567204): polyunsaturated fatty acid 5-lipoxygenase [K00461; EC 1.13.11.34]
- panx1b (567417): pannexin 1 [K03443]
- atp2a2b (568265): sarcoplasmic/endoplasmic reticulum calcium ATPase 2b [K05853; EC 7.2.2.10]
- bcar1 (568309): breast cancer anti-estrogen resistance protein 1 [K05726]
- nfatc1 (568315): nuclear factor of activated T-cells, cytoplasmic 1 [K04446]
- atp2a3 (568671): sarcoplasmic/endoplasmic reticulum calcium ATPase 3 isoform X2 [K05853; EC 7.2.2.10]
- pecam1a (569386): platelet/endothelial cell adhesion molecule [K06471]
- arg1 (570368): arginase-1 [K01476; EC 3.5.3.1]
- ptger2b (570410): prostaglandin E receptor 2 [K04259]
- stab1 (570626): stabilin-1 [K19020]
- adam9b (570656): disintegrin and metalloproteinase domain-containing protein 9 [K06834; EC 3.4.24.-]
- pbx1b (570960): pre-B-cell leukemia transcription factor 1 [K09355]
- p2ry2.1 (571633): P2Y purinoceptor 2 [K04269]
- nfatc2b (571865): nuclear factor of activated T-cells, cytoplasmic 2 isoform X1 [K17332]
- dock1 (572187): dedicator of cytokinesis protein 1 [K13708]
- alox5b.1 (573013): arachidonate 5-lipoxygenase [K00461; EC 1.13.11.34]
- creb1a (573207): cyclic AMP-responsive element-binding protein 1 [K05870]
- caspa (57933): caspase 1 [K01370; EC 3.4.22.36]
- pbx1a (58138): pre-B-cell leukemia transcription factor 1 [K09355]
- s1pr1 (64617): sphingosine 1-phosphate receptor 1 [K04288]
- mapk14a (65237): mitogen-activated protein kinase 14A [K04441; EC 2.7.11.24]
- xkr9 (678537): XK-related protein 9 [K26814]
- alox5b.2 (724056): arachidonate 5-lipoxygenase b, tandem duplicate 2 [K00461; EC 1.13.11.34]
- epor (751109): erythropoietin receptor precursor [K05079]
- atp8a1 (767630): phospholipid-transporting ATPase [K14802; EC 7.6.2.1]
- si:ch211-195b13.1 (768159): serum/glucocorticoid-regulated kinase 1 [K13302; EC 2.7.11.1]
- pros1 (768180): protein S [K03908]
- xkr4 (777704): XK-related protein 4/6/7 [K26811]
- vps8 (791134): vacuolar protein sorting-associated protein 8 [K20178]
- camk2g1 (791855): calcium/calmodulin-dependent protein kinase (CaM kinase) II gamma 1 [K04515; EC 2.7.11.17]
- xkr6b (792104): XK-related protein 4/6/7 [K26811]
- rac1l (792699): ras-related C3 botulinum toxin substrate 1 [K04392]
- camk2g2 (793359): calcium/calmodulin-dependent protein kinase type II subunit gamma isoform X1 [K04515; EC 2.7.11.17]
- sirt1 (797132): NAD-dependent protein deacetylase sirtuin-1 isoform X1 [K11411; EC 2.3.1.286]
- hif1aa (797150): hypoxia-inducible factor 1 alpha [K08268]
- gpr132a (797380): G protein-coupled receptor 132 [K08426]
- camk2b2 (798222): calcium/calmodulin-dependent protein kinase type II subunit beta isoform X1 [K04515; EC 2.7.11.17]
- ch25hl1.2 (798384): cholesterol 25-hydroxylase [K10223; EC 1.14.99.38]
- 798445: caspase 7 [K04397; EC 3.4.22.60]
- vps16 (798985): vacuolar protein sorting-associated protein 16 homolog [K20180]
- p2ry2.3 (799661): P2Y purinoceptor 2 [K04269]
- p2ry2.2 (799741): P2Y purinoceptor 2 [K04269]
